Gut microbiome atlas model msp_1991, a genome-scale metabolic model of unclassified Lachnospiraceae (metagenomic species pangenome msp_1991): subsystems with one or two reactions
The model file names no subsystems; reactions are grouped by the subsystem or pathway that their identifiers have in BiGG, VMH, KEGG or MetaCyc, so a group may be only a fragment of its pathway.

- H2O + PPi → 2 Phosphate + 2 H+ in the cytosol. Pyrophosphate phosphohydrolase (EC 3.6.1.1), no gene assigned.
Subsystem: (aminomethyl)phosphonate degradation

- 2 O2- → O2 + H2O2 in the cytosol. Superoxide:superoxide oxidoreductase (EC 1.15.1.1), no gene assigned.
Subsystem: superoxide radicals degradation

- ATP + D-Glucose → ADP + D-glucose-6-phosphate in the cytosol. ATP:D-glucose 6-phosphotransferase (EC 2.7.1.1, 2.7.1.2), no gene assigned.
- NADH + H+ + 2-Inosose → NAD + L-Inositol in the cytosol. myo-Inositol:NAD+ 2-oxidoreductase (EC 1.1.1.18), no gene assigned.
Subsystem: Streptomycin biosynthesis

- ADP + Acetylphosphate → ATP + Acetate + H+ in the cytosol. ATP:acetate phosphotransferase (EC 2.7.2.1, 2.7.2.15), no gene assigned.
Subsystem: Taurine and hypotaurine metabolism

- HMG-CoA ⇌ Acetyl-CoA + Acetoacetate in the cytosol. (S)-3-Hydroxy-3-methylglutaryl-CoA acetoacetate-lyase (EC 4.1.3.4), no gene assigned.
- Succinyl-CoA + Acetoacetate ⇌ Succinate + Acetoacetyl-CoA in the cytosol. Succinyl-CoA:3-oxo-acid CoA-transferase (EC 2.8.3.5), no gene assigned.
Subsystem: Synthesis and degradation of ketone bodies

- H2O + GTP → Formate + H+ + 7,8-Dihydroneopterin 3'-triphosphate in the cytosol. GTP 7,8-8,9-dihydrolase (EC 3.5.4.16), no gene assigned.
Subsystem: superpathway of chorismate metabolism

- H2O + 3-phosphoadenylylsulfate → Phosphate + H+ + APS in the cytosol. 3'-Phospho-5'-adenylyl sulfate 3'(2')-phosphohydrolase (EC 3.1.3.7), no gene assigned.
Subsystem: Sulfur metabolism

- MTTL + O-Acetyl-L-homoserine → Acetate + L-Methionine + H+ in the cytosol. O-Acetyl-L-homoserine acetate-lyase (adding methanethiol) (EC 2.5.1.49, 4.2.99.10), no gene assigned.
Subsystem: S-methyl-5-thio-alpha-D-ribose 1-phosphate degradation II

- 2-Oxoglutarate + L-Tyrosine ⇌ L-Glutamate + p-hydroxyphenylpyruvate in the cytosol. L-Tyrosine:2-oxoglutarate aminotransferase (EC 2.6.1.1, 2.6.1.1, 2.6.1.9, 2.6.1.5, 2.6.1.57, 2.6.1.9), no gene assigned.
- 2-Oxoglutarate + H+ + Isochorismate → CO2 + 2-Succinyl-5-enolpyruvyl-6-hydroxy-3-cyclohexene-1-carboxylate in the cytosol. 2-succinyl-5-enolpyruvyl-6-hydroxy-3-cyclohexene-1-carboxylate (EC 2.2.1.9), no gene assigned.
Subsystem: Ubiquinone and other terpenoid-quinone biosynthesis

- D-Glucose + D-Fructose → Gluconolactone + Sorbitol in the cytosol. D-Glucose:D-fructose oxidoreductase (EC 1.1.99.28), no gene assigned.
Subsystem: sorbitol biosynthesis II

- ATP + CoA + H+ + Propionate → PPi + AMP + Propionyl-CoA in the cytosol. Propanoate:CoA ligase (AMP-forming) (EC 6.2.1.17, 6.2.1.1), no gene assigned.
Subsystem: beta-alanine biosynthesis II

- H2O + Choline sulfate → Sulfate + H+ + Choline in the cytosol. Choline sulfate sulfohydrolase (EC 3.1.6.6), no gene assigned.
Subsystem: choline-O-sulfate degradation

- D-fructose-6-phosphate + Glyceraldehyde3-phosphate ⇌ D-Xylulose5-phosphate + D-Erythrose4-phosphate in the cytosol. D-Fructose 6-phosphate:D-glyceraldehyde-3-phosphate glycolaldehyde (EC 2.2.1.1), no gene assigned.
- Sedoheptulose 1,7-bisphosphate ⇌ Glycerone-phosphate + D-Erythrose4-phosphate in the cytosol. Sedoheptulose 1,7-bisphosphate D-glyceraldehyde-3-phosphate-lyase (EC 4.1.2.13), no gene assigned.
Subsystem: Carbon fixation in photosynthetic organisms

- PPi + Biotinyl-5-AMP → ATP + H+ + BIOT in the cytosol. Biotin:CoA ligase (AMP-forming) (EC 6.2.1.11, 6.3.4.9, 6.3.4.10, 6.3.4.11, 6.3.4.15), no gene assigned.
- Biotinyl-5-AMP + Apo-[carboxylase] → AMP + Holo-[carboxylase] in the cytosol. Biotinyl-5'-AMP:apo-[carboxylase] ligase (AMP-forming) (EC 6.3.4.9, 6.3.4.10, 6.3.4.11, 6.3.4.15), no gene assigned.
Subsystem: Biotin metabolism

- CoA + 3-Oxohexanoyl-CoA → Acetyl-CoA + Butyryl-CoA in the cytosol. Acetyl-CoA:acetyl-CoA C-acetyltransferase (EC 2.3.1.9, 2.3.1.16), no gene assigned.
Subsystem: Fatty acid elongation

- H2O + NAD + p-Hydroxybenzaldehyde → NADH + 2 H+ + 4-Hydroxybenzoate in the cytosol. 4-hydroxybenzaldehyde:NAD+ oxidoreductase (EC 1.2.1.28, 1.2.1.64, 1.2.1.67), no gene assigned.
Subsystem: Toluene degradation

- UDP-galactose + Undecaprenylphosphate ⇌ UMP + alpha-D-Galactosyl-diphosphoundecaprenol in the cytosol. UDP galactose:undecaprenyl-phosphate galactose phosphotransferase (EC 2.7.8.6), no gene assigned.
Subsystem: succinoglycan biosynthesis

- NADH + H+ + 5-Dehydrogluconate → NAD + GLCN in the cytosol. D-Gluconate:NAD+ 5-oxidoreductase (EC 1.1.1.69), no gene assigned.
- NADPH + H+ + 5-Dehydrogluconate → NADP + GLCN in the cytosol. D-Gluconate:NADP+ 5-oxidoreductase (EC 1.1.1.69), no gene assigned.
Subsystem: L-idonate degradation

- ATP + Sedoheptulose7-phosphate → ADP + Sedoheptulose 1,7-bisphosphate in the cytosol. ATP:Sedoheptulose 7-phosphate 1-phosphotransferase (EC 2.7.1.11), no gene assigned.
Subsystem: sedoheptulose bisphosphate bypass

- NADH + H+ + Retinal → NAD + Retinol in the cytosol. Retinol:NAD+ oxidoreductase (EC 1.1.1.105, 1.1.1.1), no gene assigned.
- NADPH + H+ + Retinal → NADP + Retinol in the cytosol. retinol: NADP+ oxidoreductase (EC 1.1.1.-, 1.1.1.300), no gene assigned.
Subsystem: Retinol metabolism

- Pyruvate + L-Aspartate4-semialdehyde → 2 H2O + H+ + Dihydrodipicolinate in the cytosol. L-Aspartate-4-semialdehyde hydro-lyase (adding pyruvate and (EC 4.2.1.52), no gene assigned.
Subsystem: L-lysine biosynthesis I

- H2O + (R)-Amygdalin → D-Glucose + (R)-Prunasin in the cytosol. amygdalin beta-glucosidase (EC 3.2.1.117), no gene assigned.
- H2O + (R)-Prunasin → D-Glucose + Mandelonitrile in the cytosol. (R)-Prunasin beta-D-glucohydrolase (EC 3.2.1.118), no gene assigned.
Subsystem: Cyanoamino acid metabolism

- NADH + H+ + D-Lactaldehyde → NAD + (R)-1,2-Propanediol in the cytosol. (R)-Propane-1,2-diol:NAD+ oxidoreductase (EC 1.1.1.77), no gene assigned.
Subsystem: methylglyoxal degradation VI

- CTP + KDO → PPi + CMP-KDO in the cytosol. CTP:3-deoxy-D-manno-octulosonate cytidylyltransferase (EC 2.7.7.38), no gene assigned.
Subsystem: Lipopolysaccharide biosynthesis

- O-Acetyl-L-serine + Selenide ⇌ Acetate + H+ + Selenocysteine in the cytosol. O3-Acetyl-L-serine acetate-lyase (adding hydrogen sulfide) (EC 2.5.1.47), no gene assigned.
Subsystem: superpathway of seleno-compound metabolism

- H2O + Selenomethionine ⇌ NH3 + 2-Oxobutyrate + Methaneselenol in the cytosol. Selenomethionine methanethiol-lyase (deaminating) (EC 4.4.1.11), no gene assigned.
- H2O + Selenocystathionine → NH3 + Pyruvate + Selenohomocysteine in the cytosol. Selenocystathionine L-homocysteine-lyase (deaminating) (EC 4.4.1.8), no gene assigned.
Subsystem: Selenocompound metabolism

- H2O + 3-Ketolactose → beta-D-Glucose + 3-Keto-beta-D-galactose in the cytosol. 3-Ketolactose galactohydrolase (EC 3.2.1.23), no gene assigned.
Subsystem: lactose degradation II

- NADH + H+ + 3,4-Dihydroxymandelaldehyde → NAD + 3,4-Dihydroxyphenylethyleneglycol in the cytosol. 3,4-Dihydroxyphenylethyleneglycol:NAD+ oxidoreductase (EC 1.1.1.1), no gene assigned.
Subsystem: Tyrosine metabolism

- H2O + beta-D-Glucosyl-2-coumarinate → D-Glucose + 2-Coumarinate in the cytosol. beta-D-Glucosyl-2-coumarinate glucohydrolase (EC 3.2.1.21), no gene assigned.
Subsystem: Phenylpropanoid biosynthesis

- NADPH + H+ + 6-Oxohexanoate → NADP + 6-Hydroxyhexanoate in the cytosol. 6-Hydroxyhexanoate:NADP+ oxidoreductase (EC 1.1.1.2), no gene assigned.
Subsystem: Caprolactam degradation

- NADPH + H+ + Chinone → NADP + Quinol in the cytosol. NADPH:p-benzoquinone oxidoreductase (EC 1.6.5.6, 1.6.5.2), no gene assigned.
Subsystem: Aminobenzoate degradation

- Ethylamine + N-Isopropylammelide → H2O + H+ + Hydroxyatrazine in the cytosol. 4-(Ethylamino)-2-hydroxy-6-(isopropylamino)-1,3,5-triazine (EC 3.5.99.3), no gene assigned.
- H2O + 2-Chloro-4-hydroxy-6-amino-1,3,5-triazine ⇌ H+ + Cl- + Ammelide in the cytosol. 4-(ethylamino)-2-hydroxy-6-(isopropylamino)-1,3,5-triazine (EC 3.5.99.3), no gene assigned.
Subsystem: Atrazine degradation

- UDP-N-acetyl-D-mannosamine + Undecaprenyl diphospho N-acetyl-glucosamine ⇌ UDP + N-Acetyl-beta-D-mannosaminyl-1,4-N-acetyl-D- glucosaminyldiphosphoundecaprenol in the cytosol. UDP-N-acetyl-D-mannosamine:N-acetyl-beta-D- (EC 2.4.1.187), no gene assigned.
Subsystem: poly(ribitol phosphate) wall teichoic acid biosynthesis I (B. subtilis)

- D-Mucic acid → H2O + 5-Dehydro-4-deoxy-D-glucarate in the cytosol. D-galactarate hydro-lyase (EC 4.2.1.42), no gene assigned.
Subsystem: Ascorbate and aldarate metabolism

- ribose-5-phosphate + Aminofructose 6-phosphate → Sedoheptulose7-phosphate + Iminoerythrose 4-phosphate in the cytosol. sedoheptulose-7-phosphate:D-glyceraldehyde-3-phosphate (EC 2.2.1.1), no gene assigned.
- NADH + H+ + UDP-3-ketoglucose → NAD + UDP-glucose in the cytosol. rxn04447, no gene assigned.
Subsystem: Biosynthesis of ansamycins

- NADH + H+ + 1-Naphthaldehyde → NAD + 1-Naphthalenemethanol in the cytosol. alcohol:NAD+ oxidoreductase (EC 1.1.1.1), no gene assigned.
- NADH + H+ + 2-Naphthaldehyde → NAD + (2-Naphthyl)methanol in the cytosol. alcohol:NAD+ oxidoreductase (EC 1.1.1.1), no gene assigned.
Subsystem: Naphthalene degradation

- NADP + 1,2-Dihydronaphthalene-1,2-diol → NADPH + H+ + 1,2-Naphthalenediol in the cytosol. 1,2-Dihydronaphthalene-1,2-diol dehydrogenase (EC 1.3.1.20), no gene assigned.
- NADH + H+ + Chloral hydrate → H2O + NAD + Trichloroethanol in the cytosol. Trichloroethanol:NAD+ oxidoreductase (EC 1.1.1.1), no gene assigned.
Subsystem: Metabolism of xenobiotics by cytochrome P450

- NADP + S-(Hydroxymethyl)glutathione → NADPH + H+ + S-Formylglutathione in the cytosol. S-(hydroxymethyl)glutathione:NADP+ oxidoreductase (EC 1.1.1.284), no gene assigned.
Subsystem: formaldehyde oxidation II (glutathione-dependent)

- S-Adenosyl-homocysteine + H+ + Precorrin 2 → S-Adenosyl-L-methionine + Precorrin 1 in the cytosol. S-adenosyl-L-methionine:precorrin-1 C-methyltransferase (EC 2.1.1.107), no gene assigned.
- S-Adenosyl-homocysteine + H+ + Precorrin 1 → S-Adenosyl-L-methionine + UroporphyrinogenIII in the cytosol. S-adenosyl-L-methionine:uroporphyrinogen-III C-methyltransferase (EC 2.1.1.107), no gene assigned.
Subsystem: adenosylcobalamin biosynthesis II (aerobic)

- Phosphate + H+ + 2-alpha-D-Glucosyl-D-glucose ⇌ D-Glucose + beta-D-Glucose 1-phosphate in the cytosol. 2-alpha-D-glucosyl-D-glucose:phosphate beta-D-glucosyltransferase (EC 2.4.1.230), no gene assigned.
Subsystem: kojibiose degradation

- ATP + CoA + H+ + Myristic acid → PPi + AMP + Myristoyl-CoA in the cytosol. fatty-acid--CoA ligase (tetradecanoate) (EC 6.2.1.3), no gene assigned.
Subsystem: long-chain fatty acid activation

- GDP-mannose + Dolichyl phosphate ⇌ GDP + Dolichyl phosphate D-mannose in the cytosol. GDPmannose:dolichyl-phosphate O-beta-D-mannosyltransferase (EC 2.4.1.83), no gene assigned.
Subsystem: N-Glycan biosynthesis

- NADPH + H+ + O-Alkylglycerone phosphate → NADP + 1-Alkyl-sn-glycero-3-phosphate in the cytosol. rxn06663 (EC 1.1.1.101), no gene assigned.
Subsystem: Ether lipid metabolism

- H2O + Penam → H+ + Penicilloic acid in the cytosol. Penicillin hydrolase (EC 3.5.2.6), no gene assigned.
Subsystem: Penicillin and cephalosporin biosynthesis

- 2 ATP + NH3 + H2CO3 → 2 ADP + Phosphate + H+ + Carbamoylphosphate in the cytosol. rxn07456 (EC 6.3.5.5), no gene assigned.
Subsystem: UREA CYCLE

- NADPH + H+ + 3-Oxostearoyl-CoA → NADP + 3-Hydroxystearoyl-CoA in the cytosol. rxn07573 (EC 1.1.1.-), no gene assigned.
Subsystem: Biosynthesis of unsaturated fatty acids

- H2O + Luteolin 7-O-[beta-D-glucuronosyl-(1->2)-beta-D-glucuronide]-4'-O-beta-D- glucuronide → Glucuronate + Luteolin 7-O-beta-D-diglucuronide in the cytosol. beta-D-glucuronoside glucuronosohydrolase (EC 3.2.1.31), no gene assigned.
Subsystem: Flavone and flavonol biosynthesis

- NADP + L-Sorbosonate ⇌ NADPH + H+ + 2,5-diketo-D-gluconate in the cytosol. 2-dehydro-L-idonate:NADP+ 5-oxidoreductase (EC 1.1.1.274), no gene assigned.
Subsystem: ketogluconate metabolism

- ADP [cytosol] + Phosphate [cytosol] + 4 H+ [extracellularC] → H2O [cytosol] + ATP [cytosol] + 3 H+ [cytosol]. ATP synthase (four protons for one ATP) (periplasm) (EC 3.6.3.14, 7.1.2.2), no gene assigned.
Subsystem: ATP biosynthesis

- ADP + Phosphate + Isovaleryl-CoA → ATP + CoA + Isovaleric acid in the cytosol. 4-Methyl-2-oxopentanoate:NAD+ oxidoreductase (EC 1.2.1.25), no gene assigned.
Subsystem: L-leucine degradation I